Organism: Candidozyma duobushaemuli. Proteins placed by automatic annotation (unreviewed entries).

Sub-pathway: succinate from succinyl-CoA (ligase route)
Step 1 of 1: succinate--CoA ligase (ADP-forming) (EC 6.2.1.5). Genes: CXQ87_002308 (A0A2V1A8P1), CXQ87_003891 (A0A2V1ADK6)
  succinate + ATP + CoA = succinyl-CoA + ADP + phosphate [RHEA:17661]

Sub-pathway: fumarate from succinate (eukaryal route)
Step 1 of 1: succinate dehydrogenase (EC 1.3.5.1). Genes: CXQ87_002399 (A0A2V1ABR3), CXQ87_000504 (A0A2V1AK69)
  a quinone + succinate = fumarate + a quinol [RHEA:40523]

Pathway: tricarboxylic acid cycle (carbohydrate metabolism) in Candidozyma duobushaemuli.
